Organism: Acidithiobacillus ferridurans. Proteins placed by automatic annotation (unreviewed entries).

Sub-pathway: L-seryl-tRNA(Sec) from L-serine and tRNA(Sec)
Step 1 of 1: serine--tRNA ligase (EC 6.1.1.11). Genes: serS (AFERRID_10270, A0A2Z6IHB1)
  tRNA(Sec) + L-serine + ATP = L-seryl-tRNA(Sec) + AMP + diphosphate + H(+) [RHEA:42580]
  tRNA(Ser) + L-serine + ATP = L-seryl-tRNA(Ser) + AMP + diphosphate + H(+) [RHEA:12292]

Pathway: selenocysteinyl-tRNA(Sec) biosynthesis (aminoacyl-trna biosynthesis) in Acidithiobacillus ferridurans.
